Glyoxylate and dicarboxylate metabolism in Arthrobacter agilis 4041
Subsystem of EMBL GEMs Arthrobacter agilis 4041, a genome-scale metabolic model of Arthrobacter agilis 4041. It holds 3 reactions and 3 genes.
The model file names no subsystems; reactions are grouped by the subsystem or pathway that their identifiers have in BiGG, VMH, KEGG or MetaCyc, so a group may be only a fragment of its pathway.

1. Glycolate oxidase, EC 1.1.3.15
   Glycolate + O2 -> Glyoxylate + Hydrogen peroxide  (cytosol)
   Genes: WP_087071556.1

2. Glyoxylate oxidase
   Glyoxylate + H2O + Nicotinamide adenine dinucleotide -> 2 H+ + Nicotinamide adenine dinucleotide - reduced + Oxalate  (cytosol)
   Genes: WP_087075646.1 or WP_087077067.1

3. Serine-glyoxilate aminotransferase, EC 2.6.1.45
   Glyoxylate + L-Serine <-> Glycine + Hydroxypyruvate  (cytosol)